Pathway: Rap1 signaling pathway - Trichosurus vulpecula (common brushtail)
KEGG pathway tvp04015
Organism: Trichosurus vulpecula (common brushtail) (Eukaryotes > Animals > Mammals > other Metatheria)
Genes are placed on KEGG's reference pathway by orthology. The organism may not use every step.
Class: Environmental Information Processing > Signal transduction

## Interactions and regulation (reference wiring, genes placed by orthology)
* DRD2/CNR1 activates GNAI2 group (GNAI2, GNAI1, GNAI3, GNAO1).
* Calcium cation binds CALM1 group (CALM1, CALML4, CALML6, CALM3, CALM2, 118831351 [CALM], 118834006 [CALM], 118840414 [CALM], 118843074 [CALM], 118850235 [CALM], 118850478 [CALM]).
* CALM1 group activates ADCY1 group (ADCY1, ADCY3, ADCY4, ADCY5, ADCY6, ADCY7, ADCY8, ADCY9, 118838251 [ADCY2]).
* ADCY1 group activates 3',5'-Cyclic AMP.
* 3',5'-Cyclic AMP activates RAPGEF3/RAPGEF4.
* RAPGEF3/RAPGEF4 activates RAP1A/RAP1B/118847569 [RAP1B].
* MRAS inhibits RAPGEF5.
* RAPGEF5 activates RAP1A/RAP1B/118847569 [RAP1B].
* GDP binds RAP1A/RAP1B/118847569 [RAP1B].
* DOCK4 activates RAP1A/RAP1B/118847569 [RAP1B].
* RAP1GAP activates RAP1A/RAP1B/118847569 [RAP1B].
* RAP1A/RAP1B/118847569 [RAP1B] activates APBB1IP, ARAP3, the complex of SRC + FARP2, the complex of VAV1/VAV2/VAV3 + TIAM1, AFDN, KRIT1, RGS14, RASSF5, PRKD1/PRKD2/PRKD3, BRAF, MAP2K3/MAP2K6, PIK3CD group (PIK3CD, PIK3CB, PIK3CA, PIK3R2, PIK3R1, 118848204 [PIK3R1_2_3]) and PLCE1.
* RAP1A/RAP1B/118847569 [RAP1B] inhibits ID1 and RALGDS.
* RALGDS activates RALA/RALB/118833551 [RALA] and RAC1 group (RAC1, RAC2, RAC3, 118857595 [RAC1]).
* ID1 inhibits THBS1.
* APBB1IP activates TLN2/TLN1, PFN2/118839334 [PFN]/118844974 [PFN] and VASP/ENAH.
* TLN2/TLN1 activates ITGA2B/ITGB3.
* VASP/ENAH activates 118838371 [ACTB_G1].
* PFN2/118839334 [PFN]/118844974 [PFN] activates 118838371 [ACTB_G1].
* RASSF5 activates ITGAL group (ITGAL, ITGB2, ITGB1, 118841617 [ITGAM]).
* RGS14 activates ITGAL group.
* KRIT1 activates CTNNB1.
* CTNNB1 activates 118841911 [CDH1].
* AFDN activates CTNND1.
* AFDN inhibits SIPA1.
* SIPA1 activates RAP1A/RAP1B/118847569 [RAP1B].
* CTNND1 activates 118841911 [CDH1].
* The complex of VAV1/VAV2/VAV3 + TIAM1 activates RAC1 group.
* RAC1 group activates the complex of PRKCZ/PRKCI + PARD6A/PARD6B/PARD6G + PARD3.
* PIK3CD group activates AKT2/AKT1/AKT3.
* MAP2K3/MAP2K6 activates MAPK11 group (MAPK11, MAPK12, MAPK14, MAPK13).
* BRAF activates MAP2K1/MAP2K2.
* MAP2K1/MAP2K2 activates MAPK3/MAPK1 by phosphorylation.
* PRKD1/PRKD2/PRKD3 activates ITGAL group.
* F2R group (F2R, F2RL3, P2RY1, LPAR1, LPAR2, LPAR3, LPAR4, LPAR5, ADORA2A, ADORA2B, 118846917 [LPAR1]) activates GNAS and GNAQ.
* GNAQ activates PLCB2 group (PLCB2, PLCB1, PLCB4, PLCB3).
* PLCB2 group activates Diacylglycerol and Calcium cation.
* Calcium cation activates RASGRP2.
* RASGRP2 activates RAP1A/RAP1B/118847569 [RAP1B].
* Diacylglycerol activates RASGRP3/118839898 [RASGRP3].
* RASGRP3/118839898 [RASGRP3] activates RAP1A/RAP1B/118847569 [RAP1B].
* GNAS activates ADCY1 group.
* SIPA1L1 activates RAP1A/RAP1B/118847569 [RAP1B].
* SIPA1L2 activates RAP1A/RAP1B/118847569 [RAP1B].
* EGF group (EGF, FGF1, FGF2, FGF7, FGF8, FGF16, FGF22, FGF10, FGF9, FGF18, FGF17, FGF6, FGF4, FGF5, FGF20, FGF3, FGF19, FGF21, FGF23, NGF, INS, IGF1, PDGFA, PDGFB, PDGFD, PDGFC, CSF1, KITLG, VEGFA, VEGFB, PGF, VEGFD, VEGFC, HGF, ANGPT1, ANGPT2, ANGPT4, EFNA5, EFNA4, EFNA2, EFNA3, EFNA1) activates EGFR group (EGFR, FGFR1, FGFR2, FGFR3, FGFR4, NGFR, INSR, IGF1R, PDGFRA, PDGFRB, CSF1R, KIT, FLT1, FLT4, KDR, MET, TEK, EPHA2, 118831609 [NGFR], 118832733 [FLT1]).
* EGFR group activates PLCB2 group and CRKL/CRK.
* CRKL/CRK activates RAPGEF1.
* RAPGEF1 activates RAP1A/RAP1B/118847569 [RAP1B].
* 118841911 [CDH1] activates RAPGEF1.
* BCAR1 activates CRKL/CRK.
* CTNNB1 activates MAGI1/118851095 [AIP1].
* MAGI1/118851095 [AIP1] activates RAPGEF2/RAPGEF6.
* RAPGEF2/RAPGEF6 activates RAP1A/RAP1B/118847569 [RAP1B].
* LAT activates the complex of LCP2 + FYB1 + SKAP1.
* PLCG1 activates Diacylglycerol and Calcium cation.
* Diacylglycerol activates PRKCA/PRKCB/PRKCG.
* PRKCA/PRKCB/PRKCG activates PRKD1/PRKD2/PRKD3.
* PRKD1/PRKD2/PRKD3 activates RAP1A/RAP1B/118847569 [RAP1B].
* The complex of LCP2 + SKAP1 activates RAP1A/RAP1B/118847569 [RAP1B].
* GTP binds RAP1A/RAP1B/118847569 [RAP1B].
* HRAS group (HRAS, NRAS, RRAS, 118851647 [HRAS], 118830561 [KRAS], 118833361 [KRAS]) activates BRAF, RAF1 and PLCE1.
* HRAS group binds GTP.
* RAF1 activates MAP2K1/MAP2K2.

## Genes
* PIK3CD (118835812): phosphatidylinositol-4,5-bisphosphate 3-kinase catalytic subunit alpha/beta/delta [K00922; EC 2.7.1.153]
* PIK3CB (118838362): phosphatidylinositol-4,5-bisphosphate 3-kinase catalytic subunit alpha/beta/delta [K00922; EC 2.7.1.153]
* PIK3CA (118845776): phosphatidylinositol-4,5-bisphosphate 3-kinase catalytic subunit alpha/beta/delta [K00922; EC 2.7.1.153]
* PLCG1 (118840765): phosphatidylinositol phospholipase C, gamma-1 [K01116; EC 3.1.4.11]
* CTNNB1 (118850041): catenin beta 1 [K02105]
* CALM1 (118828114): (RefSeq) LOW QUALITY PROTEIN: calmodulin-1 [K02183]
* CALML4 (118828843): (RefSeq) calmodulin-like protein 4 [K02183]
* 118831351: calmodulin-1-like [K02183]
* 118834006: calmodulin-1-like [K02183]
* CALML6 (118835477): (RefSeq) calmodulin-like protein 6 [K02183]
* CALM3 (118840117): (RefSeq) calmodulin-3 [K02183]
* 118840414: calmodulin-1-like [K02183]
* CALM2 (118842940): (RefSeq) calmodulin-2 [K02183]
* 118843074: neo-calmodulin-like [K02183]
* 118850235: calmodulin-1-like [K02183]
* 118850478: calmodulin-A-like [K02183]
* NGF (118857251): beta-nerve growth factor [K02582]
* 118831609: tumor necrosis factor receptor superfamily member 16 [K02583]
* NGFR (118845456): tumor necrosis factor receptor superfamily member 16 [K02583]
* PIK3R2 (118829571): phosphoinositide-3-kinase regulatory subunit alpha/beta/delta [K02649]
* 118848204: phosphoinositide-3-kinase regulatory subunit alpha/beta/delta [K02649]
* PIK3R1 (118852707): phosphoinositide-3-kinase regulatory subunit alpha/beta/delta [K02649]
* PRKCA (118849188): classical protein kinase C alpha type [K02677; EC 2.7.11.13]
* 118851647: GTPase HRas [K02833]
* HRAS (118853447): GTPase HRas [K02833]
* F2R (118855778): coagulation factor II (thrombin) receptor [K03914]
* DRD2 (118839093): dopamine receptor D2 [K04145]
* F2RL3 (118844416): coagulation factor II (thrombin) receptor-like 3 [K04236]
* PARD3 (118851823): (RefSeq) partitioning defective 3 homolog isoform X1 [K04237]
* ADORA2A (118833468): adenosine receptor A2a [K04266]
* ADORA2B (118856871): adenosine receptor A2b [K04267]
* P2RY1 (118848171): P2Y purinoceptor 1 [K04270]
* LPAR4 (118832757): lysophosphatidic acid receptor 4 [K04275]
* CNR1 (118857244): cannabinoid receptor 1 [K04277]
* LPAR1 (118831955): lysophosphatidic acid receptor 1 [K04289]
* 118846917: lysophosphatidic acid receptor 1 [K04289]
* LPAR2 (118850161): lysophosphatidic acid receptor 2 [K04291]
* LPAR3 (118849148): lysophosphatidic acid receptor 3 [K04294]
* RAPGEF4 (118837614): Rap guanine nucleotide exchange factor 4 [K04351]
* RAP1A (118857384): Ras-related protein Rap-1A [K04353]
* EGF (118854108): epidermal growth factor [K04357]
* FGF7 (118828023): fibroblast growth factor [K04358]
* FGF8 (118829379): fibroblast growth factor [K04358]
* FGF16 (118832823): fibroblast growth factor [K04358]
* FGF22 (118834161): fibroblast growth factor [K04358]
* FGF10 (118834380): fibroblast growth factor [K04358]
* FGF9 (118839401): fibroblast growth factor [K04358]
* FGF18 (118842114): fibroblast growth factor [K04358]
* FGF17 (118844459): fibroblast growth factor [K04358]
* FGF6 (118852408): fibroblast growth factor [K04358]
* FGF4 (118852731): fibroblast growth factor [K04358]
* FGF5 (118854524): fibroblast growth factor [K04358]
* FGF20 (118854559): fibroblast growth factor [K04358]
* FGF3 (118855230): fibroblast growth factor [K04358]
* PDGFA (118834675): platelet-derived growth factor subunit A [K04359]
* EGFR (118831942): epidermal growth factor receptor [K04361; EC 2.7.10.1]
* FGFR1 (118842877): fibroblast growth factor receptor 1 [K04362; EC 2.7.10.1]
* PDGFRA (118852904): platelet-derived growth factor receptor alpha [K04363; EC 2.7.10.1]
* BRAF (118851882): B-Raf proto-oncogene serine/threonine-protein kinase [K04365; EC 2.7.11.1]
* RAF1 (118831413): RAF proto-oncogene serine/threonine-protein kinase [K04366; EC 2.7.11.1]
* MAP2K1 (118829086): mitogen-activated protein kinase kinase 1 [K04368; EC 2.7.12.2]
* MAP2K2 (118849940): mitogen-activated protein kinase kinase 2 [K04369; EC 2.7.12.2]
* MAPK3 (118830980): mitogen-activated protein kinase 1/3 [K04371; EC 2.7.11.24]
* MAPK1 (118847476): mitogen-activated protein kinase 1/3 [K04371; EC 2.7.11.24]
* RAC1 (118834000): Ras-related C3 botulinum toxin substrate 1 [K04392]
* 118857595: Ras-related C3 botulinum toxin substrate 1 [K04392]
* MAP2K3 (118833764): mitogen-activated protein kinase kinase 3 [K04432; EC 2.7.12.2]
* MAP2K6 (118847672): mitogen-activated protein kinase kinase 6 [K04433; EC 2.7.12.2]
* CRKL (118849697): C-crk adapter molecule crk [K04438]
* CRK (118856613): C-crk adapter molecule crk [K04438]
* MAPK11 (118851558): p38 MAP kinase [K04441; EC 2.7.11.24]
* MAPK12 (118851839): p38 MAP kinase [K04441; EC 2.7.11.24]
* MAPK14 (118856435): p38 MAP kinase [K04441; EC 2.7.11.24]
* MAPK13 (118857305): p38 MAP kinase [K04441; EC 2.7.11.24]
* AKT2 (118838525): RAC serine/threonine-protein kinase [K04456; EC 2.7.11.1]
* AKT1 (118843286): RAC serine/threonine-protein kinase [K04456; EC 2.7.11.1]
* AKT3 (118846414): RAC serine/threonine-protein kinase [K04456; EC 2.7.11.1]
* INS (118852918): insulin [K04526]
* INSR (118849075): insulin receptor [K04527; EC 2.7.10.1]
* GNAO1 (118844522): guanine nucleotide-binding protein G(o) subunit alpha [K04534]
* GNAI2 (118831208): guanine nucleotide-binding protein G(i) subunit alpha [K04630]
* GNAI1 (118851481): guanine nucleotide-binding protein G(i) subunit alpha [K04630]
* GNAI3 (118856281): guanine nucleotide-binding protein G(i) subunit alpha [K04630]
* GNAS (118840956): guanine nucleotide-binding protein G(s) subunit alpha [K04632]
* GNAQ (118831200): guanine nucleotide-binding protein G(q) subunit alpha [K04634]
* ID1 (118843354): DNA-binding protein inhibitor ID1 [K04680]
* IGF1R (118828007): insulin-like growth factor 1 receptor [K05087; EC 2.7.10.1]
* PDGFRB (118843247): platelet-derived growth factor receptor beta [K05089; EC 2.7.10.1]
* CSF1R (118843193): macrophage colony-stimulating factor 1 receptor [K05090; EC 2.7.10.1]
* KIT (118854059): proto-oncogene tyrosine-protein kinase Kit [K05091; EC 2.7.10.1]
* FGFR2 (118828506): fibroblast growth factor receptor 2 [K05093; EC 2.7.10.1]
* FGFR3 (118853037): fibroblast growth factor receptor 3 [K05094; EC 2.7.10.1]
* FGFR4 (118843257): fibroblast growth factor receptor 4 [K05095; EC 2.7.10.1]
* 118832733: FMS-like tyrosine kinase 1 [K05096; EC 2.7.10.1]
* FLT1 (118837451): FMS-like tyrosine kinase 1 [K05096; EC 2.7.10.1]
* FLT4 (118843300): FMS-like tyrosine kinase 4 [K05097; EC 2.7.10.1]
* KDR (118853562): kinase insert domain protein receptor [K05098; EC 2.7.10.1]
* MET (118850072): proto-oncogene tyrosine-protein kinase Met [K05099; EC 2.7.10.1]
* EPHA2 (118837788): Eph receptor A2 [K05103; EC 2.7.10.1]
* TEK (118830988): endothelial-specific receptor tyrosine kinase [K05121; EC 2.7.10.1]
* GRIN1 (118843589): glutamate receptor ionotropic, NMDA 1 [K05208]
* GRIN2A (118832103): glutamate receptor ionotropic, NMDA 2A [K05209]
* GRIN2B (118851147): glutamate receptor ionotropic, NMDA 2B [K05210]
* VEGFA (118856250): vascular endothelial growth factor A [K05448]
* VEGFD (118838316): vascular endothelial growth factor C/D [K05449]
* VEGFC (118853587): vascular endothelial growth factor C/D [K05449]
* PDGFD (118835534): platelet derived growth factor C/D [K05450]
* PDGFC (118852568): platelet derived growth factor C/D [K05450]
* CSF1 (118856620): macrophage colony-stimulating factor 1 [K05453]
* IGF1 (118849915): insulin-like growth factor 1 [K05459]
* HGF (118850729): hepatocyte growth factor [K05460]
* KITLG (118851772): KIT ligand [K05461]
* EFNA5 (118833553): ephrin-A [K05462]
* EFNA4 (118847579): ephrin-A [K05462]
* EFNA2 (118847602): ephrin-A [K05462]
* EFNA3 (118848394): ephrin-A [K05462]
* EFNA1 (118848567): ephrin-A [K05462]
* ANGPT1 (118856542): angiopoietin 1 [K05465]
* ANGPT2 (118840972): angiopoietin 2 [K05466]
* ANGPT4 (118843912): angiopoietin 4 [K05467]
* 118851095: atrophin-1 interacting protein 1 [K05629]
* MAGI1 (118831198): atrophin-1 interacting protein 3 (BAI1-associated protein 1) [K05631]
* 118841911: cadherin 1, type 1, E-cadherin [K05689]
* CTNND1 (118852693): catenin (cadherin-associated protein), delta 1 [K05690]
* 118838371: actin, cytoplasmic 2-like [K05692]
* AFDN (118858427): afadin [K05702]
* SRC (118841931): tyrosine-protein kinase Src [K05704; EC 2.7.10.2]
* ITGAL (118833851): integrin alpha L [K05718]
* ITGB1 (118849907): integrin beta 1 [K05719]
* BCAR1 (118843761): breast cancer anti-estrogen resistance 1 [K05726]
* VAV1 (118834471): guanine nucleotide exchange factor VAV [K05730]
* VAV2 (118843174): guanine nucleotide exchange factor VAV [K05730]
* VAV3 (118857538): guanine nucleotide exchange factor VAV [K05730]
* TIAM1 (118838352): T-lymphoma invasion and metastasis-inducing protein 1 [K05731]
* ENAH (118846310): enabled [K05746]
* 118839334: profilin-1-like [K05759]
* 118844974: profilin-1-like [K05759]
* PFN2 (118846454): profilin-2 isoform X1 [K05759]
* PLCB2 (118828622): phosphatidylinositol phospholipase C, beta [K05858; EC 3.1.4.11]
* PLCB1 (118841591): phosphatidylinositol phospholipase C, beta [K05858; EC 3.1.4.11]
* PLCB4 (118843823): phosphatidylinositol phospholipase C, beta [K05858; EC 3.1.4.11]
* PLCB3 (118853803): phosphatidylinositol phospholipase C, beta [K05858; EC 3.1.4.11]
* PLCE1 (118828110): phosphatidylinositol phospholipase C, epsilon [K05860; EC 3.1.4.11]
* PRKCI (118847873): atypical protein kinase C iota type [K06069; EC 2.7.11.13]
* PRKD1 (118830055): protein kinase D [K06070; EC 2.7.11.13]
* PRKD2 (118840176): protein kinase D [K06070; EC 2.7.11.13]
* PRKD3 (118843220): protein kinase D [K06070; EC 2.7.11.13]
* FARP2 (118846249): FERM, RhoGEF and pleckstrin domain protein 2 [K06082]
* PARD6A (118844249): partitioning defective protein 6 [K06093]
* PARD6B (118844328): partitioning defective protein 6 [K06093]
* PARD6G (118856546): partitioning defective protein 6 [K06093]
* TLN2 (118828335): talin [K06271]
* TLN1 (118830740): talin [K06271]
* VASP (118838449): vasodilator-stimulated phosphoprotein [K06274]
* RAPGEF1 (118841628): Rap guanine nucleotide exchange factor 1 [K06277]
* 118841617: integrin alpha M [K06461]
* ITGB2 (118856975): integrin beta 2 [K06464]
* ITGA2B (118849079): (RefSeq) integrin alpha-IIb [K06476]
* ITGB3 (118846984): integrin beta 3 [K06493]
* LCP2 (118844956): lymphocyte cytosolic protein 2 [K07361]
* LAT (118831217): linker for activation of T cells family member 1 [K07362]
* 118830561: GTPase HRas-like [K07827]
* 118833361: ras-like protein [K07827]
* NRAS (118856865): GTPase NRas [K07828]
* RRAS (118838049): Ras-related protein R-Ras [K07829]
* MRAS (118838101): Ras-related protein M-Ras [K07831]
* RALA (118831515): Ras-related protein Ral-A [K07834]
* 118833551: Ras-related protein Ral-A [K07834]
* RALB (118839087): Ras-related protein Ral-B [K07835]
* 118847569: Ras-related protein Rap-1B [K07836]
* RAP1B (118850626): Ras-related protein Rap-1B [K07836]
* RAC2 (118850340): Ras-related C3 botulinum toxin substrate 2 [K07860]
* RAC3 (118846319): Ras-related C3 botulinum toxin substrate 3 [K07861]
* SIPA1 (118854438): signal-induced proliferation-associated gene 1 [K08013]
* RAPGEF3 (118850582): Rap guanine nucleotide exchange factor 3 [K08014]
* RASSF5 (118845342): Ras association domain-containing protein 5 [K08015]
* RAPGEF2 (118852614): Rap guanine nucleotide exchange factor 2 [K08018]
* RAPGEF5 (118850383): Rap guanine nucleotide exchange factor 5 [K08019]
* RAPGEF6 (118841438): Rap guanine nucleotide exchange factor 6 [K08020]
* ADCY1 (118831094): adenylate cyclase type 1 [K08041; EC 4.6.1.1]
* 118838251: adenylate cyclase 2 [K08042; EC 4.6.1.1]
* ADCY3 (118841840): adenylate cyclase type 3 [K08043; EC 4.6.1.1]
* ADCY4 (118830153): adenylate cyclase type 4 [K08044; EC 4.6.1.1]
* ADCY5 (118837516): adenylate cyclase type 5 [K08045; EC 4.6.1.1]
* ADCY6 (118850104): adenylate cyclase type 6 isoform X1 [K08046; EC 4.6.1.1]
* ADCY7 (118844654): adenylate cyclase type 7 [K08047; EC 4.6.1.1]
* ADCY8 (118854947): adenylate cyclase type 8 [K08048; EC 4.6.1.1]
* ADCY9 (118830945): adenylate cyclase type 9 isoform X1 [K08049; EC 4.6.1.1]
* LPAR5 (118849679): lysophosphatidic acid receptor 5 [K08390]
* RALGDS (118843760): ral guanine nucleotide dissociation stimulator [K08732]
* RASGRP2 (118853027): RAS guanyl-releasing protein 2 [K12361]
* 118839898: RAS guanyl-releasing protein 3 [K12362]
* RASGRP3 (118843973): RAS guanyl-releasing protein 3 [K12362]
* ARAP3 (118841886): Arf-GAP with Rho-GAP domain, ANK repeat and PH domain-containing protein 3 [K12490]
* THBS1 (118828152): thrombospondin 1 [K16857]
* VEGFB (118855211): vascular endothelial growth factor B [K16858]
* PGF (118829875): placenta growth factor [K16859]
* PDGFB (118849738): platelet-derived growth factor subunit B [K17386]
* DOCK4 (118849545): dedicator of cytokinesis protein 4 [K17697]
* FYB1 (118854958): FYN binding protein [K17698]
* SKAP1 (118847451): src kinase associated phosphoprotein 1 [K17699]
* RAP1GAP (118839196): RAP1 GTPase activating protein 1 [K17700]
* SIPA1L1 (118830069): signal-induced proliferation-associated 1 like protein 1 [K17701]
* SIPA1L2 (118847853): signal-induced proliferation-associated 1 like protein 2 [K17702]
* SIPA1L3 (118839249): signal-induced proliferation-associated 1 like protein 3 [K17703]
* APBB1IP (118852263): amyloid beta A4 precursor protein-binding family B member 1-interacting protein [K17704]
* KRIT1 (118850514): Krev interaction trapped protein 1 [K17705]
* RGS14 (118843402): regulator of G-protein signaling 14 [K17706]
* FGF1 (118841727): fibroblast growth factor 1 [K18496]
* FGF2 (118854783): fibroblast growth factor 2 [K18497]
* PRKCZ (118837708): atypical protein kinase C zeta type [K18952; EC 2.7.11.13]
* PRKCB (118831716): classical protein kinase C beta type [K19662; EC 2.7.11.13]
* PRKCG (118839200): classical protein kinase C gamma type [K19663; EC 2.7.11.13]
* FGF23 (118851892): fibroblast growth factor 23 [K22428]
* FGF21 (118838703): fibroblast growth factor 21 [K22429]
* FGF19 (118852786): fibroblast growth factor 19 [K22603]
